MapMan bin: Solute transport > primary active transport
Species: Triticum dicoccoides
Database: MapMan bin assignment (PLAZA 5.0)
Identifier: 24.1
Parent bin: Solute transport
Child terms with annotated genes: Solute transport > primary active transport > V-type ATPase complex (57); Solute transport > primary active transport > P-type ATPase superfamily (102); Solute transport > primary active transport > ABC superfamily (218); Solute transport > primary active transport > VHP PPase family (9)

Solute transport > primary active transport > V-type ATPase complex (57):
- LOC119267600 (V-type proton ATPase subunit E-like)
- LOC119268269 (probable V-type proton ATPase subunit d)
- LOC119269492 (V-type proton ATPase subunit a1-like)
- LOC119275476 (V-type proton ATPase subunit E-like)
- LOC119276174 (probable V-type proton ATPase subunit d)
- LOC119276445 (V-type proton ATPase subunit E-like)
- LOC119276562 (V-type proton ATPase subunit B 2-like)
- LOC119277496 (V-type proton ATPase subunit a1-like)
- LOC119286394 (V-type proton ATPase 16 kDa proteolipid subunit)
- LOC119291200 (uncharacterized LOC119291200)
- LOC119295392 (V-type proton ATPase 16 kDa proteolipid subunit)
- LOC119308114 (V-type proton ATPase 16 kDa proteolipid subunit-like)
- LOC119308327 (V-type proton ATPase subunit E-like)
- LOC119311700 (V-type proton ATPase subunit E-like)
- LOC119318990 (V-type proton ATPase subunit D-like)
- LOC119329397 (V-type proton ATPase subunit B 1)
- LOC119330827 (V-type proton ATPase subunit E-like)
- LOC119337753 (V-type proton ATPase subunit B 1)
- LOC119337942 (V-type proton ATPase subunit C-like)
- LOC119354216 (probable V-type proton ATPase subunit H)
- LOC119356218 (uncharacterized LOC119356218)
- LOC119356879 (V-type proton ATPase subunit D-like)
- LOC119365382 (uncharacterized LOC119365382)
- LOC119366126 (V-type proton ATPase subunit D-like)
- TRIDC1AG052100
- TRIDC1AG064500
- TRIDC1BG047920
- TRIDC1BG073980
- TRIDC2AG062910
- TRIDC2AG069610
- TRIDC2AG079020
- TRIDC2BG031750
- TRIDC2BG066810
- TRIDC2BG075170
- TRIDC3AG018390
- TRIDC3AG029440
- TRIDC3AG032570
- TRIDC3AG035650
- TRIDC3AG037510
- TRIDC3BG025630
- TRIDC3BG032690
- TRIDC3BG037210
- TRIDC4AG008230
- TRIDC4AG011130
- TRIDC4AG024500
- TRIDC4BG039400
- TRIDC5AG009890
- TRIDC5AG020060
- TRIDC5BG071960
- TRIDC6AG027190
- TRIDC6BG026090
- TRIDC6BG033370
- TRIDC6BG055320
- TRIDC7AG068270
- TRIDC7BG006370
- TRIDC7BG062080
- TRIDC7BG066480

Solute transport > primary active transport > P-type ATPase superfamily (102):
- LOC119273402 (calcium-transporting ATPase 1, plasma membrane-type-like)
- LOC119275867 (phospholipid-transporting ATPase 1-like)
- LOC119278718 (probable manganese-transporting ATPase PDR2)
- LOC119282278 (calcium-transporting ATPase 1, plasma membrane-type)
- LOC119284835 (calcium-transporting ATPase 10, plasma membrane-type-like)
- LOC119285022 (probable calcium-transporting ATPase 6, plasma membrane-type)
- LOC119285322 (calcium-transporting ATPase 4, endoplasmic reticulum-type-like)
- LOC119285571 (phospholipid-transporting ATPase 1-like)
- LOC119285611 (phospholipid-transporting ATPase 1-like)
- LOC119286625 (calcium-transporting ATPase 3, plasma membrane-type-like)
- LOC119286782 (calcium-transporting ATPase 7, plasma membrane-type-like)
- LOC119287029 (plasma membrane ATPase 1-like)
- LOC119288553 (copper-transporting ATPase PAA2, chloroplastic-like)
- LOC119290775 (calcium-transporting ATPase 4, endoplasmic reticulum-type-like)
- LOC119291312 (calcium-transporting ATPase 2, plasma membrane-type-like)
- LOC119292072 (ALA-interacting subunit 1-like)
- LOC119296229 (phospholipid-transporting ATPase 1-like)
- LOC119296282 (phospholipid-transporting ATPase 1-like)
- LOC119300849 (probable calcium-transporting ATPase 8, plasma membrane-type)
- LOC119303440 (putative ALA-interacting subunit 2)
- LOC119304158 (ALA-interacting subunit 1-like)
- LOC119306973 (plasma membrane ATPase 1)
- LOC119307602 (calcium-transporting ATPase 10, plasma membrane-type)
- LOC119312093 (putative ALA-interacting subunit 2)
- LOC119316356 (cation-transporting ATPase HMA5-like)
- LOC119316388 (copper-transporting ATPase HMA4)
- LOC119318625 (calcium-transporting ATPase 4, endoplasmic reticulum-type-like)
- LOC119320854 (ATPase 2, plasma membrane-type-like)
- LOC119322150 (copper-transporting ATPase HMA4-like)
- LOC119324272 (ALA-interacting subunit 1-like)
- LOC119326460 (cation-transporting ATPase HMA5-like)
- LOC119328530 (cadmium/zinc-transporting ATPase HMA2-like)
- LOC119329385 (cation-transporting ATPase HMA5-like)
- LOC119329833 (putative phospholipid-transporting ATPase 9)
- LOC119332235 (calcium-transporting ATPase 5, plasma membrane-type-like)
- LOC119332421 (ATPase 6, plasma membrane-type-like)
- LOC119332793 (plasma membrane ATPase-like)
- LOC119337001 (cation-transporting ATPase HMA5)
- LOC119337569 (putative phospholipid-transporting ATPase 9)
- LOC119341285 (ATPase 6, plasma membrane-type-like)
- LOC119341467 (cadmium/zinc-transporting ATPase HMA2-like)
- LOC119342154 (calcium-transporting ATPase 5, plasma membrane-type-like)
- LOC119342807 (probable manganese-transporting ATPase PDR2)
- LOC119348976 (calcium-transporting ATPase 7, plasma membrane-type-like)
- LOC119354896 (phospholipid-transporting ATPase 2-like)
- LOC119356119 (copper-transporting ATPase HMA5)
- LOC119356766 (plasma membrane ATPase)
- LOC119361581 (calcium-transporting ATPase 4, endoplasmic reticulum-type-like)
- LOC119365995 (plasma membrane ATPase-like)
- TRIDC1AG019250
- TRIDC1AG038600
- TRIDC1BG000420
- TRIDC1BG007040
- TRIDC1BG024970
- TRIDC1BG043820
- TRIDC1BG052720
- TRIDC1BG056190
- TRIDC1BG058850
- TRIDC2AG026310
- TRIDC2AG062320
- TRIDC2BG030750
- TRIDC2BG043080
- TRIDC2BG062440
- TRIDC2BG066240
- TRIDC3AG026390
- TRIDC4AG000740
- TRIDC4AG018080
- TRIDC4AG039700
- TRIDC4BG009560
- TRIDC4BG012490
- TRIDC4BG050290
- TRIDC4BG051290
- TRIDC4BG062390
- TRIDC5AG010460
- TRIDC5AG026510
- TRIDC5AG036570
- TRIDC5AG041590
- TRIDC5AG055620
- TRIDC5AG056040
- TRIDC5AG072940
- TRIDC5AG076960
- TRIDC5BG024100
- TRIDC5BG038570
- TRIDC5BG045550
- TRIDC5BG059600
- TRIDC5BG060070
- TRIDC5BG079630
- TRIDC6AG021190
- TRIDC6AG021810
- TRIDC6BG027060
- TRIDC6BG027500
- TRIDC7AG030610
- TRIDC7AG050410
- TRIDC7AG058480
- TRIDC7AG061060
- TRIDC7AG067150
- TRIDC7BG021450
- TRIDC7BG043410
- TRIDC7BG051260
- TRIDC7BG053970
- TRIDC7BG061010
- TRIDC7BG066940

Solute transport > primary active transport > ABC superfamily (218):
TRIDC7AG035150, LOC119352913, TRIDC2AG073110, LOC119316581, LOC119304266, TRIDC7AG013810, LOC119294255, LOC119330051, LOC119336823, TRIDC6AG024630, TRIDC5BG068440, TRIDC4BG057910, TRIDC3AG038680, LOC119276241, TRIDC7BG002350, LOC119268727, TRIDC3BG057600, TRIDC3BG043340, TRIDC7AG013820, TRIDC7BG026390, TRIDC7AG053090, LOC119356500, TRIDC3BG043600, TRIDC2AG015710, TRIDC5AG026200,
TRIDC2BG056850, TRIDC6BG025170, LOC119267764, LOC119268350, LOC119277583, LOC119267388, TRIDC6BG021390, LOC119322995, TRIDC2AG006420, TRIDC4BG044040, TRIDC1BG057470, TRIDC7AG078330, TRIDC1AG059570, TRIDC1AG006620, LOC119319140, LOC119368197, TRIDC2BG019070, LOC119267298, LOC119331963, TRIDC3AG038670, TRIDC4AG000990, LOC119341794, TRIDC6AG026620, LOC119331068, TRIDC4BG008580,
LOC119268383, TRIDC4BG036530, TRIDC7AG042340, LOC119274366, LOC119366536, TRIDC7BG047100, LOC119361684, LOC119284869, TRIDC4BG014780, TRIDC7BG045390, LOC119349315, TRIDC4AG035230, LOC119284714, LOC119275160, LOC119276242, LOC119283752, LOC119323794, LOC119354810, TRIDC7BG002270, LOC119276665, LOC119328638, LOC119308858, TRIDC3BG066530, TRIDC4AG013810, LOC119285330,
TRIDC1BG041420, TRIDC6AG015570, TRIDC4BG063490, TRIDC5AG026220, TRIDC4AG047610, TRIDC2AG049410, LOC119367010, TRIDC3BG020980, LOC119324804, TRIDC4BG031240, TRIDC4BG055540, TRIDC6AG019410, LOC119276272, TRIDC3AG052200, TRIDC2AG000940, TRIDC4AG018460, LOC119270148, LOC119267337, LOC119362455, TRIDC6AG019170, TRIDC3BG084270, LOC119330989, LOC119268853, TRIDC4BG055630, LOC119365695,
LOC119281503, LOC119299803, LOC119312443, TRIDC4AG050070, LOC119275210, TRIDC2AG002980, TRIDC5BG083240, LOC119266706, LOC119316398, TRIDC6BG021400, LOC119361945, LOC119349608, TRIDC7AG008210, TRIDC6AG058330, LOC119353313, TRIDC2AG015820, TRIDC7AG050050, LOC119339067, TRIDC6BG069000, LOC119269638, TRIDC7BG060550, TRIDC2AG042670, LOC119338418, TRIDC3BG023010, TRIDC4BG051000,
TRIDC1AG036300, TRIDC7AG012410, LOC119273067, LOC119268967, TRIDC2BG052160, TRIDC7AG047800, LOC119349060, LOC119360363, TRIDC1AG018320, LOC119308974, TRIDC4AG061830, LOC119266749, TRIDC3BG043630, TRIDC5BG027300, LOC119287529, TRIDC2BG003400, TRIDC5BG077270, LOC119337063, LOC119330676, LOC119356411, LOC119356409, LOC119276658, LOC119268348, LOC119317494, LOC119267342,
LOC119301318, TRIDC7BG060560, TRIDC3AG038370, TRIDC6BG025530, TRIDC7BG043730, TRIDC7AG066770, TRIDC1AG046120, LOC119361997, LOC119355365, LOC119322806, TRIDC4BG013720, LOC119331158, TRIDC2BG079480, LOC119279027, TRIDC5AG070520, TRIDC3AG019060, LOC119298819, TRIDC5AG066900, LOC119275207, LOC119338572, TRIDC4BG036050, LOC119348786, LOC119276808, TRIDC7BG002180, LOC119301394,
TRIDC1BG030270, LOC119287927, TRIDC4BG036080, LOC119328177, TRIDC2AG054180, TRIDC7BG044040, TRIDC7AG022930, LOC119365587, LOC119270664, LOC119280073, TRIDC1AG011440, TRIDC5AG071720, TRIDC4AG053050, LOC119287538, TRIDC5BG027270, TRIDC7BG000580, TRIDC2BG049830, TRIDC7BG039680, TRIDC2AG006440, TRIDC7BG042540, LOC119328865, TRIDC2BG018930, TRIDC3BG076420, LOC119304109, TRIDC3AG042150,
LOC119361682, TRIDC3BG059800, TRIDC5BG084230, TRIDC2BG068770, TRIDC7BG000030, LOC119270808, LOC119352674, TRIDC2AG000930, TRIDC1AG002490, LOC119291456, LOC119329513, TRIDC3AG059160, TRIDC5BG027280, TRIDC5AG063880, TRIDC7BG007680, TRIDC3BG047760, TRIDC3AG051030, TRIDC3AG056080

Solute transport > primary active transport > VHP PPase family (9):
LOC119366471 LOC119327172 LOC119323061 LOC119278836 LOC119318192 LOC119343077 TRIDC7AG072580 LOC119336913 TRIDC7AG017020
